One subsystem of EMBL GEMs Thiothrix disciformis DSM 14473, a genome-scale metabolic model of Thiothrix disciformis DSM 14473: 3 reactions and 3 genes.
The model file names no subsystems; reactions are grouped by the subsystem or pathway that their identifiers have in BiGG, VMH, KEGG or MetaCyc, so a group may be only a fragment of its pathway.

1. Pyruvate carboxylase, EC 6.4.1.1
   ATP + Bicarbonate + Pyruvate => ADP + H+ + Oxaloacetate + Phosphate  (cytosol)
   Genes: WP_020395792.1

2. Pyruvate dehydrogenase (dihydrolipoamide dehydrogenase) reversible, EC 1.8.1.4
   NAD+ + Dihydrolipoamide => H+ + NADH + Lipoamide  (cytosol)
   Genes: WP_020396939.1

3. Oxoglutarate dehydrogenase (lipoamide), EC 1.2.4.2
   2-Oxoglutarate + H+ + Lipoamide <=> CO2 + S Succinyldihydrolipoamide  (cytosol)
   Genes: WP_020396734.1

Genes: WP_020396734.1, WP_020395792.1, WP_020396939.1

Subsystem: TCA cycle